LPS O-antigen biosynthesis in Zooshikella ganghwensis

Class: Bacterial outer membrane biogenesis. Proteins placed by automatic annotation (unreviewed entries).

Member: dTDP-4-dehydrorhamnose reductase (EC 1.1.1.133). Genes: B9G39_04275 (A0A4P9VKD2), rfbD (B9G39_02880, A0A4P9VKX8)
  dTDP-beta-L-rhamnose + NADP(+) = dTDP-4-dehydro-beta-L-rhamnose + NADPH + H(+) [RHEA:21796]
